Pathway: mTOR signaling pathway - Augochlora pura
KEGG pathway apur04150
Organism: Augochlora pura (Eukaryotes > Animals > Insects > Hymenoptera)
Derived from the reference map by orthology, which does not show that the pathway is active here.
Only part of this genome's gene assignments is listed here.
Class: Environmental Information Processing > Signal transduction

[Interactions and regulation (reference wiring, genes placed by orthology)]
* Mio group (Mio, Nup44a, Wdr59, Sec13) inhibits Iml1/Nprl3.
* Iml1/Nprl3 inhibits Raga-b.
* Raga-b binds Ragc-d.
* AMP activates Ampkalpha.
* Ampkalpha activates the complex of Tsc1/Gig + Tbc1d7 by phosphorylation.
* Ampkalpha inhibits Tor by phosphorylation.
* The complex of Tsc1/Gig + Tbc1d7 inhibits Rheb.
* Rheb activates Tor.
* Tor binds Lst8.
* Tor activates Lpin and 144473648 [RPS6KB]/144474001 [RPS6KB] by phosphorylation.
* Tor inhibits Atg1 by phosphorylation.
* 144473648 [RPS6KB]/144474001 [RPS6KB] activates Rps6 by phosphorylation.
* The complex of Lkb1 + Mo25 activates Ampkalpha by phosphorylation.
* Vha55 group (Vha55, Vha44, Vha36-1, Vha26, Vha14-1, Vha13) activates Lamtor1/Lamtor2/Lamtor3.
* Lamtor1/Lamtor2/Lamtor3 activates the complex of Raga-b + Ragc-d.
* The complex of Raga-b + Ragc-d activates Tor.
* Wg group (Wg, Wnt10, 144471194 [WNT5], 144476508 [WNT6], 144478985 [WNT11]) activates the complex of Fz/Fz2 + Arr.
* The complex of Fz/Fz2 + Arr activates Dsh.
* Fz/Fz2 binds Arr.
* Drk activates Sos.
* Sos activates Ras85d.
* Ras85d activates Raf.
* Raf activates Dsor1 by phosphorylation.
* Dsor1 activates Rl by phosphorylation.
* Rl activates 144469453 [RPS6KA] by phosphorylation.
* Rl inhibits the complex of Tsc1/Gig + Tbc1d7 by phosphorylation.
* 144469453 [RPS6KA] inhibits the complex of Tsc1/Gig + Tbc1d7 by phosphorylation.
* Pten inhibits Phosphatidylinositol-3,4,5-trisphosphate by phosphorylation.
* Phosphatidylinositol-3,4,5-trisphosphate activates Pdk1.
* Pdk1 activates Akt by phosphorylation.
* Akt inhibits the complex of Tsc1/Gig + Tbc1d7 by phosphorylation.
* 144473648 [RPS6KB]/144474001 [RPS6KB] inhibits Chico by phosphorylation.
* Chico activates Pi3k92e by phosphorylation.
* Pi3k92e activates Phosphatidylinositol-3,4,5-trisphosphate.
* Pi3k92e activates Tor by phosphorylation.
* Tor binds Rictor.
* Tor activates Rho1 and Pkc53e by phosphorylation.

[Genes]
* 144471194: wingless-type MMTV integration site family, member 5 [K00444]
* 144476508: wingless-type MMTV integration site family, member 6 [K00445]
* Pi3k92e (144475313): phosphatidylinositol-4,5-bisphosphate 3-kinase catalytic subunit alpha/beta/delta [K00922; EC 2.7.1.153]
* Pten (144474338): phosphatidylinositol-3,4,5-trisphosphate 3-phosphatase and dual-specificity protein phosphatase PTEN [K01110; EC 3.1.3.16, 3.1.3.48, 3.1.3.67]
* Wnt10 (144476506): wingless-type MMTV integration site family, member 10 [K01357]
* 144478985: wingless-type MMTV integration site family, member 11 [K01384]
* Vha55 (144468157): V-type H+-transporting ATPase subunit B [K02147]
* Vha44 (144469292): V-type H+-transporting ATPase subunit C [K02148]
* Vha36-1 (144469028): V-type H+-transporting ATPase subunit D [K02149]
* Vha26 (144470712): V-type H+-transporting ATPase subunit E [K02150]
* Vha14-1 (144470285): V-type H+-transporting ATPase subunit F [K02151]
* Vha13 (144470515): V-type H+-transporting ATPase subunit G [K02152]
* Dsh (144478638): segment polarity protein dishevelled [K02353]
* Fz2 (144471284): frizzled 5/8 [K02375]
* Fz (144474084): frizzled 1/7 [K02432]
* Pkc53e (144475434): classical protein kinase C alpha type [K02677; EC 2.7.11.13]
* Rps6 (144468380): small subunit ribosomal protein S6e [K02991]
* Arr (144469009): low density lipoprotein receptor-related protein 5/6 [K03068]
* Sos (144477305): son of sevenless [K03099]
* Wg (144476496): wingless-type MMTV integration site family, member 1 [K03209]
* Drk (144469152): growth factor receptor-bound protein 2 [K04364]
* Raf (144474231): B-Raf proto-oncogene serine/threonine-protein kinase [K04365; EC 2.7.11.1]
* Dsor1 (144471798): mitogen-activated protein kinase kinase 1 [K04368; EC 2.7.12.2]
* Lamtor3 (144476914): ragulator complex protein LAMTOR3 [K04370]
* Rl (144473999): mitogen-activated protein kinase 1/3 [K04371; EC 2.7.11.24]
* 144469453: ribosomal protein S6 kinase alpha-1/2/3/6 [K04373; EC 2.7.11.1]
* Akt (144474778): RAC serine/threonine-protein kinase [K04456; EC 2.7.11.1]
* Rho1 (144476430): Ras homolog gene family, member A [K04513]
* 144473648: ribosomal protein S6 kinase beta-1 isoform X1 [K04688; EC 2.7.11.1]
* 144474001: ribosomal protein S6 kinase beta-1 [K04688; EC 2.7.11.1]
* Pdk1 (144472097): 3-phosphoinositide dependent protein kinase-1 [K06276; EC 2.7.11.1]
* Ampkalpha (144468503): 5'-AMP-activated protein kinase, catalytic alpha subunit [K07198; EC 2.7.11.31]
* Tor (144475262): serine/threonine-protein kinase mTOR [K07203; EC 2.7.11.1]
* Tsc1 (144472163): tuberous sclerosis 1 [K07206]
* Gig (144472218): tuberous sclerosis 2 [K07207]
* Rheb (144473660): Ras homolog enriched in brain [K07208]
* Lkb1 (144476709): serine/threonine-protein kinase 11 [K07298; EC 2.7.11.1]
* Ras85d (144475594): GTPase KRas [K07827]
* Lst8 (144468443): target of rapamycin complex subunit LST8 [K08266]
* Rictor (144476717): rapamycin-insensitive companion of mTOR [K08267]
* Atg1 (144474103): serine/threonine-protein kinase ULK2 [K08269; EC 2.7.11.1]
* Mo25 (144475778): calcium binding protein 39 [K08272]
* Gb (144470283): solute carrier family 7 (L-type amino acid transporter), member 5 [K13780]
* Mnd (144472351): solute carrier family 7 (L-type amino acid transporter), member 5 [K13780]
* Sec13 (144469376): protein transport protein SEC13 [K14004]
* Nup44a (144468918): nucleoporin SEH1 [K14299]
* Lpin (144471446): phosphatidate phosphatase LPIN [K15728; EC 3.1.3.4]
* Chico (144467601): insulin receptor substrate 1 [K16172]
* Raga-b (144467991): Ras-related GTP-binding protein A/B [K16185]
* Ragc-d (144471204): Ras-related GTP-binding protein C/D [K16186]
* Tbc1d7 (144468114): TBC1 domain family member 7 [K20396]
* Lamtor1 (144475650): ragulator complex protein LAMTOR1 [K20397]
* Lamtor2 (144469646): ragulator complex protein LAMTOR2 [K20398]
* Iml1 (144478765): SEA/GATOR complex protein SEA1/DEPDC5 [K20404]
* Nprl3 (144469792): nitrogen permease regulator 3 [K20406]
* Mio (144474973): SEA/GATOR complex protein SEA4/MIOS [K20407]
* Wdr59 (144475408): SEA/GATOR complex protein SEA3/WDR59 [K20409]
